Adenosylcobalamin biosynthesis in Kaustia mangrovi

Class: Cofactor biosynthesis. Proteins placed by automatic annotation (unreviewed entries).

Sub-pathway: cob(II)yrinate a,c-diamide from precorrin-2 (aerobic route)
Step 9 of 10: hydrogenobyrinic acid a,c-diamide synthase (glutamine-hydrolyzing) (EC 6.3.5.9). Genes: cobB (HW532_17720, A0A7S8C6M3)
  hydrogenobyrinate + 2 L-glutamine + 2 ATP + 2 H2O = hydrogenobyrinate a,c-diamide + 2 L-glutamate + 2 ADP + 2 phosphate + 2 H(+) [RHEA:12544]

Sub-pathway: cob(II)yrinate a,c-diamide from sirohydrochlorin (anaerobic route)
Step 6 of 10: cobalt-precorrin-5B (C(1))-methyltransferase (EC 2.1.1.195). Genes: cbiD (HW532_17730, A0A7S8C6S1)
  Co-precorrin-5B + S-adenosyl-L-methionine = Co-precorrin-6A + S-adenosyl-L-homocysteine [RHEA:26285]

Sub-pathway: adenosylcobalamin from cob(II)yrinate a,c-diamide
Step 2 of 7: corrinoid adenosyltransferase (EC 2.5.1.17). Genes: HW532_06105 (A0A7S8C2R5), cobO (HW532_17775, A0A7S8C8J5)
  2 cob(II)alamin + reduced [electron-transfer flavoprotein] + 2 ATP = 2 adenosylcob(III)alamin + 2 triphosphate + oxidized [electron-transfer flavoprotein] + 3 H(+) [RHEA:28671]
  2 cob(II)yrinate a,c diamide + reduced [electron-transfer flavoprotein] + 2 ATP = 2 adenosylcob(III)yrinate a,c-diamide + 2 triphosphate + oxidized [electron-transfer flavoprotein] + 3 H(+) [RHEA:11528]
Step 5 of 7: adenosylcobinamide-phosphate guanylyltransferase (EC 2.7.7.62); adenosylcobinamide kinase (EC 2.7.1.156). Genes: cobU (HW532_17700, A0A7S8C6P4)
  adenosylcob(III)inamide phosphate + GTP + H(+) = adenosylcob(III)inamide-GDP + diphosphate [RHEA:22712]
  adenosylcob(III)inamide + ATP = adenosylcob(III)inamide phosphate + ADP + H(+) [RHEA:15769]
  adenosylcob(III)inamide + GTP = adenosylcob(III)inamide phosphate + GDP + H(+) [RHEA:15765]
Step 7 of 7: adenosylcobinamide-GDP ribazoletransferase (EC 2.7.8.26). Genes: cobS (HW532_03840, A0A7S8HAY5)
  alpha-ribazole + adenosylcob(III)inamide-GDP = adenosylcob(III)alamin + GMP + H(+) [RHEA:16049]
  alpha-ribazole 5'-phosphate + adenosylcob(III)inamide-GDP = adenosylcob(III)alamin 5'-phosphate + GMP + H(+) [RHEA:23560]

Not placed at a step:
Member: threonine-phosphate decarboxylase (EC 4.1.1.81). Genes: HW532_17710 (A0A7S8C722)
  O-phospho-L-threonine + H(+) = (R)-1-aminopropan-2-yl phosphate + CO2 [RHEA:11492]
Other members. Genes: cobD (HW532_17705, A0A7S8C6M0), cobM (HW532_17740, A0A7S8C6M9), cobI (HW532_17750, A0A7S8C6N1), cbiE (HW532_17755, A0A7S8C6P6), cobJ (HW532_17745, A0A7S8C6Q1), HW532_17735 (A0A7S8C8X7), HW532_17760 (A0A7S8HD39)
